Propanoyl-CoA degradation in Alteriqipengyuania lutimaris

Class: Metabolic intermediate metabolism. Proteins placed by automatic annotation (unreviewed entries).

Sub-pathway: succinyl-CoA from propanoyl-CoA
Step 1 of 3: propionyl-CoA carboxylase (EC 6.4.1.3). Genes: DL238_11745 (A0A395LNH7)
  propanoyl-CoA + hydrogencarbonate + ATP = (S)-methylmalonyl-CoA + ADP + phosphate + H(+) [RHEA:23720]
